Cntn5
Organism: Rattus norvegicus (translated from human by orthology)
Evidence: text mining, prediction, high-throughput screens or automatic expansion of pathway diagrams; not curated as such by hand
Identifier: P97527
Protein name: Contactin-5

Text-mined or predicted regulation:
A0A0G2JSI8 regulates transcription of Cntn5 [HTRIdb, ReMap, DoRothEA confidence D; PMID 20610535]
Transcription factors without a cited paper, each regulates transcription of Cntn5: A0A0G2JXN7, A6HC66, A6ILF7, A6IXY6, A6K7B1, Arnt, Bmal1, Cdx2, Eomes, Gtf2b, Mafb, Maff, Nme2, Onecut1, Pax8, Pdx1, Satb1, Sox11, Terf2 [ReMap, DoRothEA confidence D]; A0A8I5ZMQ8, A6IHU9, Egr1, Fos, Hnf4a, Prdm14, Runx1, Tal1, Tp53 [PAZAR, DoRothEA confidence D]; A0A8I6ADX8, Pou4f2 [JASPAR, ReMap, DoRothEA confidence C]; Foxa1 [PAZAR, ReMap, DoRothEA confidence B]